Benzoate degradation - Mycolicibacterium aubagnense
KEGG pathway maub00362
Organism: Mycolicibacterium aubagnense (Prokaryotes > Bacteria > Actinomycetota > Mycolicibacterium)
Derived from the reference map by orthology, which does not show that the pathway is active here.
Only part of this genome's gene assignments is listed here.
Class: Metabolism > Xenobiotics biodegradation and metabolism

Reactions
2-Hydroxycyclohexane-1-carbonyl-CoA => 2-Oxocyclohexane-1-carbonyl-CoA. 2-Hydroxycyclohexane-1-carbonyl-CoA + NAD+ <=> 2-Oxocyclohexane-1-carbonyl-CoA + NADH + H+ (R05582, EC 1.1.1.-). Catalysed by 2-hydroxycyclohexanecarboxyl-CoA dehydrogenase: MAUB_12880.
2-Oxo-2,3-dihydrofuran-5-acetate => 3-Oxoadipate. 2-Oxo-2,3-dihydrofuran-5-acetate + H2O <=> 3-Oxoadipate (R02991, EC 3.1.1.24). Catalysed by 3-oxoadipate enol-lactonase: MAUB_49030.
Cyclohexane-1-carboxylate => trans-4-Hydroxycyclohexanecarboxylate. Cyclohexane-1-carboxylate + 2 Reduced ferredoxin + Oxygen + 2 H+ <=> trans-4-Hydroxycyclohexanecarboxylate + 2 Oxidized ferredoxin + H2O (R13327, EC 1.14.15.40). Catalysed by ferredoxin, 2Fe-2S: MAUB_64880.
4-Hydroxy-2-oxopentanoate => Acetaldehyde + Pyruvate. Acetaldehyde + Pyruvate <=> 4-Hydroxy-2-oxopentanoate (R00750, EC 4.1.3.39). Catalysed by 4-hydroxy 2-oxovalerate aldolase: MAUB_26340, mhpE (MAUB_47410).
Acetaldehyde <=> Acetyl-CoA. Acetaldehyde + CoA + NAD+ <=> Acetyl-CoA + NADH + H+ (R00228, EC 1.2.1.10). Catalysed by acetaldehyde dehydrogenase: mhpF (MAUB_26350), MAUB_47420.
3-Oxoadipyl-CoA => Succinyl-CoA + Acetyl-CoA. Succinyl-CoA + Acetyl-CoA <=> CoA + 3-Oxoadipyl-CoA (R00829, EC 2.3.1.16). Catalysed by acetyl-CoA acyltransferase: MAUB_13950, MAUB_02260, ltp1 (MAUB_42900), MAUB_43880, MAUB_47400, MAUB_52510.
2-Carboxy-2,5-dihydro-5-oxofuran-2-acetate <=> 2-Oxo-2,3-dihydrofuran-5-acetate. 2-Carboxy-2,5-dihydro-5-oxofuran-2-acetate <=> 2-Oxo-2,3-dihydrofuran-5-acetate + CO2 (R03470, EC 4.1.1.44). Catalysed by 4-carboxymuconolactone decarboxylase: MAUB_13370, pcaC-2 (MAUB_23800), pcaC_4 (MAUB_38950).
Pimeloyl-CoA => 6-Carboxyhex-2-enoyl-CoA. Pimeloyl-CoA + NAD+ <=> 6-Carboxyhex-2-enoyl-CoA + NADH + H+ (R05311, EC 1.3.1.62). Catalysed by pimeloyl-CoA dehydrogenase small subunit: MAUB_12200.
3-Hydroxypimeloyl-CoA => 3-Oxopimeloyl-CoA. 3-Hydroxypimeloyl-CoA + NAD+ <=> 3-Oxopimeloyl-CoA + NADH + H+ (R05305, EC 1.1.1.35). Catalysed by 3-hydroxyacyl-CoA dehydrogenase / enoyl-CoA hydratase / 3-hydroxybutyryl-CoA epimerase: MAUB_39830.
3-Oxopimeloyl-CoA => Glutaryl-CoA. 3-Oxopimeloyl-CoA + CoA <=> Glutaryl-CoA + Acetyl-CoA (R05586, EC 2.3.1.16). Catalysed by acetyl-CoA acyltransferase: MAUB_13950, MAUB_02260, ltp1, MAUB_43880, MAUB_47400, MAUB_52510.
Glutaryl-CoA => Crotonoyl-CoA. Glutaryl-CoA + Electron-transferring flavoprotein <=> Crotonoyl-CoA + Reduced electron-transferring flavoprotein + CO2 (R02488, EC 1.3.8.6). Catalysed by glutaryl-CoA dehydrogenase: MAUB_43160.
Crotonoyl-CoA => (S)-3-Hydroxybutanoyl-CoA. (S)-3-Hydroxybutanoyl-CoA <=> Crotonoyl-CoA + H2O (R03026, EC 4.2.1.17). Catalysed by enoyl-CoA hydratase: MAUB_03550, MAUB_11390, MAUB_43020, MAUB_48500; 3-hydroxyacyl-CoA dehydrogenase / enoyl-CoA hydratase / 3-hydroxybutyryl-CoA epimerase: MAUB_39830.
(S)-3-Hydroxybutanoyl-CoA => Acetoacetyl-CoA. (S)-3-Hydroxybutanoyl-CoA + NADP+ <=> Acetoacetyl-CoA + NADPH + H+ (R01976, EC 1.1.1.157). Catalysed by 3-hydroxybutyryl-CoA dehydrogenase: MAUB_24320, MAUB_64760.
Acetoacetyl-CoA => Acetyl-CoA. 2 Acetyl-CoA <=> CoA + Acetoacetyl-CoA (R00238, EC 2.3.1.16, 2.3.1.9). Catalysed by acetyl-CoA C-acetyltransferase: MAUB_12100, MAUB_13820, MAUB_13950, MAUB_14990, atoB (MAUB_19340), MAUB_26150, MAUB_26490, MAUB_26670, MAUB_26830, MAUB_26970, MAUB_26990, MAUB_36290, MAUB_39820, MAUB_40710, MAUB_41490, MAUB_43070, MAUB_46370; acetyl-CoA acyltransferase: MAUB_13950, MAUB_02260, ltp1, MAUB_43880, MAUB_47400, MAUB_52510.
